# Protein translocation > nucleus > nucleocytoplasmic transport > cargo receptor activities > import karyopherin (IMPA)

Organism: Punica granatum
Source: MapMan bin assignment (PLAZA 5.0)

Genes assigned to this bin (5):
PGR031G2825, PGR142G2197, PGR004G0384, PGR031G0054, PGR004G2725

Identifier: 23.5.1.2.1
Parent bin: Protein translocation > nucleus > nucleocytoplasmic transport > cargo receptor activities
